Organism: Leptotrichia trevisanii. Proteins placed by automatic annotation (unreviewed entries).

Sub-pathway: UMP from uracil
Step 1 of 1: uracil phosphoribosyltransferase (EC 2.4.2.9). Genes: upp (JMUB3870_2419, A0A510K3U0)
  UMP + diphosphate = 5-phospho-alpha-D-ribose 1-diphosphate + uracil [RHEA:13017]

Sub-pathway: UMP from uridine
Step 1 of 1: uridine/cytidine kinase (EC 2.7.1.48). Genes: udk (JMUB3870_1377, A0A510K0T3)
  cytidine + ATP = CMP + ADP + H(+) [RHEA:24674]
  uridine + ATP = UMP + ADP + H(+) [RHEA:16825]

Pathway: UMP biosynthesis via salvage pathway (pyrimidine metabolism) in Leptotrichia trevisanii.
